Arginine biosynthesis - Spiroplasma citri
KEGG pathway sck00220
Organism: Spiroplasma citri (Prokaryotes > Bacteria > Mycoplasmatota > Spiroplasma)
Projected from a reference pathway through KEGG orthologs, so not all of it need apply to this organism.
Class: Metabolism > Amino acid metabolism

Reactions
* Carbamoyl phosphate => L-Citrulline. Carbamoyl phosphate + L-Ornithine <=> Orthophosphate + L-Citrulline (R01398, EC 2.1.3.3). Catalysed by ornithine carbamoyltransferase: arcB (SCITRI_00305).
* Ammonia <=> Carbamoyl phosphate. ATP + Ammonia + HCO3- <=> ADP + Carbamoyl phosphate + H2O (R00150, EC 2.7.2.2). Catalysed by carbamate kinase: SCITRI_00307.
* L-Arginine <=> L-Citrulline. L-Arginine + H2O <=> L-Citrulline + Ammonia (R00552, EC 3.5.3.6). Catalysed by arginine deiminase: arcA (SCITRI_00304).
